Organism: Aurantiacibacter luteus. Proteins placed by automatic annotation (unreviewed entries).

Sub-pathway: (R)-lactate from methylglyoxal
Step 2 of 2: hydroxyacylglutathione hydrolase (EC 3.1.2.6). Genes: gloB (AAW00_05145, A0A0G9MYJ0)
  an S-(2-hydroxyacyl)glutathione + H2O = a 2-hydroxy carboxylate + glutathione + H(+) [RHEA:21864]

Pathway: methylglyoxal degradation (secondary metabolite metabolism) in Aurantiacibacter luteus.
